One subsystem of EMBL GEMs Lacunisphaera limnophila IG16b, a genome-scale metabolic model of Lacunisphaera limnophila IG16b: 3 reactions and 3 genes.
The model file names no subsystems; reactions are grouped by the subsystem or pathway that their identifiers have in BiGG, VMH, KEGG or MetaCyc, so a group may be only a fragment of its pathway.

1. ACP1 FMN, EC 3.1.3.2
   FMN + H2O => Phosphate + Riboflavin  (cytosol)
   Genes: WP_069962070.1

2. GTP cyclohydrolase II
   GTP + 3 H2O => Formate + 2 H+ + Diphosphate + 2 5 Diamino 6 hydroxy 4 5 phosphoribosylamino pyrimidine  (cytosol)
   Genes: WP_069961890.1

3. Diaminohydroxyphosphoribosylaminopyrimidine deaminase
   H+ + H2O + 2 5 Diamino 6 hydroxy 4 5 phosphoribosylamino pyrimidine => 5-Amino-6-(5'-phosphoribosylamino)uracil + Ammonium  (cytosol)
   Genes: WP_069962527.1

Subsystem: Riboflavin metabolism